Organism: Lonicera japonica
Source: MapMan bin assignment (PLAZA 5.0)

Genes assigned to this bin (8):
Lj1P901T29, Lj2C67T3, Lj2P1093T63, Lj3C383T1, Lj3P785T10, Lj3P946T25, Lj9P517T46, Lj9P662T17

MapMan bin: Vesicle trafficking > post-Golgi trafficking > vesicle tethering > RAB-GTPase membrane association > RAB-GDI displacement factor (GDF) activities > B-G-class Rab-GDF protein
Identifier: 22.3.4.4.3.2
Parent bin: Vesicle trafficking > post-Golgi trafficking > vesicle tethering > RAB-GTPase membrane association > RAB-GDI displacement factor (GDF) activities
